Protein biosynthesis > ribosome biogenesis > small ribosomal subunit (SSU) > SSU processome > pre-40S ribosomal subunit nuclear assembly > UtpC module > assembly factor (UTP22)
Solanum lycopersicum, MapMan bin assignment (MapMan store resource 539)

Identifier: 17.1.3.2.1.4.1
Parent bin: Protein biosynthesis > ribosome biogenesis > small ribosomal subunit (SSU) > SSU processome > pre-40S ribosomal subunit nuclear assembly > UtpC module

Genes assigned to this bin (1):
- LOC101260390 (uncharacterized LOC101260390)
